Nucleotides and nucleic acids in Chitinophaga costaii A37T2
Subsystem of EMBL GEMs Chitinophaga costaii A37T2, a genome-scale metabolic model of Chitinophaga costaii A37T2. It holds 3 reactions and 5 genes.
The model file names no subsystems; reactions are grouped by the subsystem or pathway that their identifiers have in BiGG, VMH, KEGG or MetaCyc, so a group may be only a fragment of its pathway.

1. Deoxycytidine kinase, EC 2.7.1.145, 2.7.1.213, 2.7.1.74
   ATP + Deoxycytidine -> ADP + DCMP + H+  (cytosol)
   Genes: WP_089710413.1

2. Deoxyinosine kinase
   ATP + Deoxyinosine -> ADP + DIMP  (cytosol)
   Genes: WP_089713056.1

3. Phosphoribosylformylglycinamidine synthase, EC 6.3.5.3
   ATP + N2-Formyl-N1-(5-phospho-D-ribosyl)glycinamide + L-Glutamine + H2O -> ADP + 2-(Formamido)-N1-(5-phospho-D-ribosyl)acetamidine + L-Glutamate + 2 H+ + Phosphate  (cytosol)
   Genes: WP_089708654.1 and WP_089710151.1 and WP_089710323.1